MapMan bin: Protein homeostasis > ubiquitin-proteasome system > ubiquitin-fold protein deconjugation > ubiquitin deconjugation > UCH deubiquitinase activities > deubiquitinase (UCH1/2)
Species: Malus domestica
Database: MapMan bin assignment (PLAZA 5.0)
Identifier: 19.2.3.1.3.1
Parent bin: Protein homeostasis > ubiquitin-proteasome system > ubiquitin-fold protein deconjugation > ubiquitin deconjugation > UCH deubiquitinase activities

Genes assigned to this bin (3):
- MD09G1273300
- MD13G1018500
- MD16G1016200
